Organism: Micromonospora arborensis. Proteins placed by automatic annotation (unreviewed entries).

Sub-pathway: acetyl-CoA from acetate
Step 1 of 2: acetate kinase (EC 2.7.2.1). Genes: ackA (C7C45_01070, A0A318NR98)
  acetate + ATP = acetyl phosphate + ADP [RHEA:11352]
Step 2 of 2: phosphate acetyltransferase (EC 2.3.1.8). Genes: C7C45_01065 (A0A318P2A8)
  acetyl-CoA + phosphate = acetyl phosphate + CoA [RHEA:19521]

Pathway: acetyl-CoA biosynthesis (metabolic intermediate biosynthesis) in Micromonospora arborensis.
